Organism: Anaerococcus prevotii ACS-065-V-Col13. Proteins placed by automatic annotation (unreviewed entries).

Sub-pathway: XMP from IMP
Step 1 of 1: IMP dehydrogenase (EC 1.1.1.205). Genes: guaB (HMPREF9290_1527, F0GUV3)
  IMP + NAD(+) + H2O = XMP + NADH + H(+) [RHEA:11708]

Pathway: XMP biosynthesis via de novo pathway (purine metabolism) in Anaerococcus prevotii ACS-065-V-Col13.
